Organism: Sphingomonas prati. Proteins placed by automatic annotation (unreviewed entries).

Sub-pathway: GDP-L-fucose from GDP-alpha-D-mannose
Step 2 of 2: GDP-L-fucose synthase (EC 1.1.1.271). Genes: fcl (FHS99_001687, A0A7W9BS92)
  GDP-beta-L-fucose + NADP(+) = GDP-4-dehydro-alpha-D-rhamnose + NADPH + H(+) [RHEA:18885]

Pathway: GDP-L-fucose biosynthesis via de novo pathway (nucleotide-sugar biosynthesis) in Sphingomonas prati.
